A KEGG organism pathway
Organism: Francisella sp. MA067296 (Prokaryotes > Bacteria > other Gammaproteobacteria > Francisella)
Derived from the reference map by orthology, which does not show that the pathway is active here.

[Interactions and regulation (reference wiring, genes placed by orthology)]
  Lipoprotein is linked to the complex of BBG19_1294 [lolD] + BBG19_1295 [lolC_E_F] (relation type not given).
  Putrescine is linked to the complex of BBG19_1154 [potI] + BBG19_1152 [potG] + BBG19_1224 [potF] + BBG19_1153 [potH] (relation type not given).
  Lipopolysaccharide is linked to the complex of BBG19_0788 [lptB] + BBG19_1173 [lptG] + BBG19_1172 [lptF] (relation type not given).
  D-Methionine is linked to the complex of BBG19_1125 [metN] + BBG19_1126 [metI] (relation type not given).
  Phospholipid is linked to the complex of BBG19_0551 [mlaF]/BBG19_1450 [mlaF] + BBG19_0552 [mlaE]/BBG19_1451 [mlaE] + BBG19_1453 [mlaC] + BBG19_0550 [mlaD]/BBG19_1452 [mlaD] + BBG19_1454 [mlaB] (relation type not given).

[Genes]
  BBG19_1224: Putrescine ABC transporter putrescine-binding protein PotF [K11073]
  BBG19_1154: Putrescine transport system permease protein PotI [K11074]
  BBG19_1153: Putrescine transport system permease protein PotH [K11075]
  BBG19_1152: Putrescine transport ATP-binding protein PotG [K11076; EC 7.6.2.16]
  BBG19_1453: putative ABC transporter, auxiliary component YrbC [K07323]
  BBG19_0550: ABC-type transport system involved in resistance to organic solvents, periplasmic component [K02067]
  BBG19_1452: putative ABC transporter, periplasmic component YrbD [K02067]
  BBG19_0552: ABC-type transport system involved in resistance to organic solvents, permease component [K02066]
  BBG19_1451: putative ABC transporter, permease component YrbE [K02066]
  BBG19_1454: Uncharacterized protein YrbB [K07122]
  BBG19_0551: Methionine ABC transporter ATP-binding protein [K02065]
  BBG19_1450: ABC transporter, ATP-binding protein [K02065]
  BBG19_1126: Methionine ABC transporter substrate-binding protein [K02072]
  BBG19_1125: Methionine ABC transporter ATP-binding protein [K02071]
  BBG19_1295: Lipoprotein releasing system transmembrane protein LolC [K09808]
  BBG19_1294: Lipoprotein releasing system ATP-binding protein LolD [K09810; EC 7.6.2.-]
  BBG19_1172: Permease YjgP/YjgQ family protein [K07091]
  BBG19_1173: Putative inner membrane protein [K11720]
  BBG19_0788: Lipopolysaccharide ABC transporter, ATP-binding protein LptB [K06861; EC 7.5.2.5]
  BBG19_1571: Lipid A export ATP-binding/permease protein MsbA [K11085; EC 7.5.2.6]
  BBG19_0816: ABC-type bacteriocin/lantibiotic exporter [K11004]
  BBG19_1189: Transport ATP-binding protein CydC [K16012]
  BBG19_1188: Transport ATP-binding protein CydD [K16013]
  BBG19_1662: ABC transporter ATP-binding protein [K02471]

The pathway described above: ABC transporters - Francisella sp. MA067296
KEGG pathway frm02010
Class: Environmental Information Processing > Membrane transport
